MapMan bin: Vesicle trafficking > Golgi-ER retrograde trafficking > vesicle tethering > COG tethering complex > component COG8
Species: Medicago truncatula
Database: MapMan bin assignment (PLAZA 5.0)
Identifier: 22.2.3.1.8
Parent bin: Vesicle trafficking > Golgi-ER retrograde trafficking > vesicle tethering > COG tethering complex

Genes assigned to this bin (1):
- Medtr8g074590
